Organism: Fragaria vesca
Source: MapMan bin assignment (PLAZA 5.0)

Genes assigned to this bin (2):
- FvH4_4g17990
- FvH4_6g28030

MapMan bin: Protein biosynthesis > ribosome biogenesis > small ribosomal subunit (SSU) > SSU proteome > component RPS21
Identifier: 17.1.3.1.23
Parent bin: Protein biosynthesis > ribosome biogenesis > small ribosomal subunit (SSU) > SSU proteome
